# Fructose and mannose metabolism - Rhodobacter xanthinilyticus
KEGG pathway rhp00051
Organism: Rhodobacter xanthinilyticus (Prokaryotes > Bacteria > Alphaproteobacteria > Rhodobacter)
The steps and any description are KEGG's general ones. This genome's genes are matched to them by orthology.
Class: Metabolism > Carbohydrate metabolism

## GDP-Man biosynthesis, Fru-6P => GDP-Man (module M01000, complete in this genome)
1) D-Fructose 6-phosphate <=> D-Mannose 6-phosphate. D-Mannose 6-phosphate <=> D-Fructose 6-phosphate (R00772, EC 5.3.1.8). Catalysed by mannose-1-phosphate guanylyltransferase / mannose-6-phosphate isomerase: LPB142_08300.
2) D-Mannose 6-phosphate <=> D-Mannose 1-phosphate (R01818, EC 5.4.2.8). Catalysed by phosphomannomutase: LPB142_08305.
3) D-Mannose 1-phosphate => GDP-mannose. GTP + D-Mannose 1-phosphate <=> Diphosphate + GDP-mannose (R00885, EC 2.7.7.13). Catalysed by mannose-1-phosphate guanylyltransferase / mannose-6-phosphate isomerase: LPB142_08300.

## GDP-L-Fuc biosynthesis, GDP-Man => GDP-L-Fuc (module M01016, complete in this genome)
1) GDP-mannose => GDP-4-dehydro-6-deoxy-D-mannose. GDP-mannose <=> GDP-4-dehydro-6-deoxy-D-mannose + H2O (R00888, EC 4.2.1.47). Catalysed by GDPmannose 4,6-dehydratase: LPB142_16275.
2) GDP-4-dehydro-6-deoxy-D-mannose => GDP-L-fucose. GDP-L-fucose + NADP+ <=> GDP-4-dehydro-6-deoxy-D-mannose + NADPH + H+ (R05692, EC 1.1.1.271). Catalysed by GDP-L-fucose synthase: LPB142_16280.

## Further reactions
* D-Fructose => D-Fructose 6-phosphate. ATP + D-Fructose <=> ADP + D-Fructose 6-phosphate (R00760, EC 2.7.1.4). Catalysed by fructokinase: LPB142_03220.
* D-Fructose 6-phosphate => D-Fructose 1,6-bisphosphate. ATP + D-Fructose 6-phosphate <=> ADP + D-Fructose 1,6-bisphosphate (R00756, EC 2.7.1.11). Catalysed by 6-phosphofructokinase 2: LPB142_04515.
* D-Fructose 1,6-bisphosphate => D-Fructose 6-phosphate. D-Fructose 1,6-bisphosphate + H2O <=> D-Fructose 6-phosphate + Orthophosphate (R00762, EC 3.1.3.11). Catalysed by fructose-1,6-bisphosphatase I: LPB142_09305; fructose-1,6-bisphosphatase II / sedoheptulose-1,7-bisphosphatase: LPB142_04125.
* D-Fructose 1,6-bisphosphate <=> D-Glyceraldehyde 3-phosphate. D-Fructose 1,6-bisphosphate <=> Glycerone phosphate + D-Glyceraldehyde 3-phosphate (R01068, EC 4.1.2.13). Catalysed by fructose-bisphosphate aldolase, class I: LPB142_08060.
* D-Glyceraldehyde 3-phosphate <=> Glycerone phosphate (R01015, EC 5.3.1.1). Catalysed by triosephosphate isomerase (TIM): LPB142_10255.
* D-Fructose 1-phosphate <=> Glycerone phosphate + D-Glyceraldehyde (R02568, EC 4.1.2.13). Catalysed by fructose-bisphosphate aldolase, class I: LPB142_08060.
* D-Fructose 1-phosphate => D-Fructose 1,6-bisphosphate. ATP + D-Fructose 1-phosphate <=> ADP + D-Fructose 1,6-bisphosphate (R13203, EC 2.7.1.56). Catalysed by 1-phosphofructokinase: LPB142_05560.
* D-Fructose => D-Fructose 1-phosphate. Protein N(pi)-phospho-L-histidine + D-Fructose <=> Protein histidine + D-Fructose 1-phosphate (R03232, EC 2.7.1.202). Catalysed by fructose PTS system EIIBC or EIIC component: LPB142_05565.
* D-Mannose => D-Mannose 6-phosphate. Protein N(pi)-phospho-L-histidine + D-Mannose <=> Protein histidine + D-Mannose 6-phosphate (R02630, EC 2.7.1.191). Catalysed by mannose PTS system EIIA component: LPB142_14030.
* D-Sorbitol <=> D-Fructose. D-Sorbitol + NAD+ <=> D-Fructose + NADH + H+ (R00875, EC 1.1.1.-). Catalysed by galactitol 2-dehydrogenase / sorbitol dehydrogenase: LPB142_03210.
* alpha-D-Glucose <=> D-Fructose (R00878, EC 5.3.1.5). Catalysed by xylose isomerase: LPB142_05835.
* Mannitol <=> D-Fructose. Mannitol + NAD+ <=> D-Fructose + NADH + H+ (R00868, EC 1.1.1.67). Catalysed by mannitol 2-dehydrogenase: LPB142_03215.

## Compounds on the reference map, across all species
D-Fructose 6-phosphate; D-Fructose; GDP-mannose; Glycerone phosphate; D-Glyceraldehyde 3-phosphate; D-Mannose; (S)-Lactate; L-Sorbose; alpha-D-Glucose; D-Mannose 6-phosphate; GDP-L-fucose; D-Fructose 1,6-bisphosphate; Mannitol; (S)-Lactaldehyde; Mannan; L-Rhamnose; D-Glyceraldehyde; D-Mannose 1-phosphate; D-Mannitol 1-phosphate; beta-D-Fructose 2,6-bisphosphate; D-Sorbitol; L-Rhamnulose; GDP-D-mannuronate; L-Fucose; D-Fructose 1-phosphate; Sorbitol 6-phosphate; L-Fuculose 1-phosphate; L-Rhamnulose 1-phosphate; GDP-4-dehydro-6-deoxy-D-mannose; Fructan; D-Allose; L-Fuconate; L-Fuculose; (Alginate)n; L-Rhamnonate; L-Rhamnofuranose; 1,4-beta-D-Mannan; Sorbose 1-phosphate; D-Allose 6-phosphate; GDP-6-deoxy-D-talose; L-Fucose 1-phosphate; L-Rhamnono-1,4-lactone; GDP-6-deoxy-D-mannose; beta-D-Fructose 2-phosphate; 2-Dehydro-3-deoxy-L-fuconate; 2-Dehydro-3-deoxy-L-rhamnonate; (beta-D-Mannuronate)n; Oligouronide with 4-deoxy-alpha-L-erythro-hex-4-enopyranuronosyl group; ADP-mannose; 2-(alpha-D-Mannosyl)-3-phosphoglycerate; 2-O-(alpha-D-Mannosyl)-D-glycerate; L-Fucono-1,5-lactone; D-Allulose 6-phosphate; 2,4-Diketo-3-deoxy-L-fuconate; beta-L-Fucopyranose

## Modules complete in this genome
* GDP-L-Fuc biosynthesis, GDP-Man => GDP-L-Fuc (M01016)
* GDP-Man biosynthesis, Fru-6P => GDP-Man (M01000)

## Related pathways
* Glycolysis / Gluconeogenesis; Galactose metabolism; Ascorbate and aldarate metabolism; Amino sugar and nucleotide sugar metabolism; Pyruvate metabolism
